nuclear type mitochondrial complex I deficiency 25
Mus musculus, Rat Genome Database disease ontology annotations

A nuclear type mitochondrial complex I deficiency that has material basis in homozygous and compound heterozygous mutation in the NDUFB3 gene on chromosome 2q33.1.

Identifier: DOID:0112067
Synonyms: MC1DN25
Parent terms: is a autosomal recessive disease; is a nuclear type mitochondrial complex I deficiency
Evidence codes: ISO sequence orthology

Genes annotated directly (1):
- Ndufb3 (NADH:ubiquinone oxidoreductase subunit B3): ISO from OMIM; ISO from ClinVar PMID:22277967
